One subsystem of EMBL GEMs Treponema caldarium DSM 7334, a genome-scale metabolic model of Treponema caldarium DSM 7334: 12 reactions and 9 genes.
The model file names no subsystems; reactions are grouped by the subsystem or pathway that their identifiers have in BiGG, VMH, KEGG or MetaCyc, so a group may be only a fragment of its pathway.

1. N-Acetylneuraminate pyruvate-lyase, EC 2.5.1.56
   N-Acetyl-D-mannosamine + H2O + Phosphoenolpyruvate → N-Acetylneuraminate + Phosphate  (cytosol)
   Genes: WP_013967984.1 or WP_013968793.1

2. Murein D,D-carboxypeptidase (murein5p3p) (periplasm), EC 3.4.16.4
   H2O + Two linked disacharide pentapeptide and tripeptide murein units (uncrosslinked, middle of chain) → D-Alanine + Two linked disacharide tetrapeptide and tripeptide murein units (uncrosslinked, middle of chain)  (periplasm)
   Genes: WP_013969081.1

3. Murein polymerizing transglycosylase
   2 Undecaprenyl-diphospho-N-acetylmuramoyl-(N-acetylglucosamine)-L-ala-D-glu-meso-2,6-diaminopimeloyl-D-ala-D-ala [cytosol] → 2 H+ [cytosol] + 2 Undecaprenyl diphosphate [cytosol] + Two linked disacharide pentapeptide murein units (uncrosslinked, middle of chain) [periplasm]
   Genes: WP_013968320.1 or WP_013968675.1 or WP_013969727.1 or WP_013970142.1 or (WP_013969727.1 and WP_013969895.1) or (WP_013969895.1 and WP_013970142.1)

4. Murein crosslinking transpeptidase 1A:(A2pm->D-ala) (periplasm)
   Two linked disacharide pentapeptide murein units (uncrosslinked, middle of chain) → D-Alanine + Two disacharide linked murein units, pentapeptide crosslinked tetrapeptide (A2pm->D-ala) (middle of chain)  (periplasm)
   Genes: WP_013968842.1 or WP_013970142.1

5. Murein D,D-carboxypeptidase (murein5px4p) (periplasm), EC 3.4.16.4
   H2O + Two disacharide linked murein units, pentapeptide crosslinked tetrapeptide (A2pm->D-ala) (middle of chain) → D-Alanine + Two disacharide linked murein units, tetrapeptide corsslinked tetrapeptide (A2pm->D-ala) (middle of chain)  (periplasm)
   Genes: WP_013969081.1

6. Murein crosslinking transpeptidase 1B:(A2pm->A2pm) (periplasm)
   Two linked disacharide pentapeptide murein units (uncrosslinked, middle of chain) → D-Alanyl-D-alanine + Two disacharide linked murein units, pentapeptide corsslinked tripeptide (A2pm->A2pm) (middle of chain)  (periplasm)
   Genes: WP_013968842.1 or WP_013970142.1

7. Murein L,D-carboxypeptidase (murein5px3p) (periplasm), EC 3.4.17.13
   H2O + Two disacharide linked murein units, pentapeptide corsslinked tripeptide (A2pm->A2pm) (middle of chain) → D-Alanyl-D-alanine + Two disacharide linked murein units, tripeptide crosslinked tripeptide (A2pm->A2pm) (middle of chain)  (periplasm)

8. Murein D,D-carboxypeptidase (murein5p5p) (periplasm), EC 3.4.16.4
   H2O + Two linked disacharide pentapeptide murein units (uncrosslinked, middle of chain) → D-Alanine + Two linked disacharide pentapeptide and tetrapeptide murein units (uncrosslinked, middle of chain)  (periplasm)
   Genes: WP_013969081.1

9. Murein D,D-carboxypeptidase (murein5p4p) (periplasm), EC 3.4.16.4
   H2O + Two linked disacharide pentapeptide and tetrapeptide murein units (uncrosslinked, middle of chain) → D-Alanine + Two linked disacharide tetrapeptide murein units (uncrosslinked, middle of chain)  (periplasm)
   Genes: WP_013969081.1

10. Murein polymerizing transglycosylase 2 (three linked units)
   Undecaprenyl-diphospho-N-acetylmuramoyl-(N-acetylglucosamine)-L-ala-D-glu-meso-2,6-diaminopimeloyl-D-ala-D-ala [cytosol] + Two linked disacharide pentapeptide murein units (uncrosslinked, middle of chain) [periplasm] → H+ [cytosol] + Undecaprenyl diphosphate [cytosol] + Three linked disacharide pentapeptide murein units (uncrosslinked, middle of chain) [periplasm]
   Genes: WP_013969727.1 or WP_013970142.1 or (WP_013969727.1 and WP_013969895.1) or (WP_013969895.1 and WP_013970142.1)

11. Murein crosslinking transpeptidase 1A:(A2pm->D-ala) (periplasm)
   Three linked disacharide pentapeptide murein units (uncrosslinked, middle of chain) → 2 D-Alanine + Three disacharide linked murein units (pentapeptide crosslinked tetrapeptide (A2pm->D-ala) tetrapeptide corsslinked tetrapeptide (A2pm->D-ala)) (middle of chain)  (periplasm)
   Genes: WP_013968842.1 or WP_013970142.1

12. Murein D,D-carboxypeptidase (murein5px4px4p) (periplasm), EC 3.4.16.4
   H2O + Three disacharide linked murein units (pentapeptide crosslinked tetrapeptide (A2pm->D-ala) tetrapeptide corsslinked tetrapeptide (A2pm->D-ala)) (middle of chain) → D-Alanine + Three disacharide linked murein units (tetrapeptide crosslinked tetrapeptide (A2pm->D-ala) & tetrapeptide corsslinked tetrapeptide (A2pm->D-ala)) (middle of chain)  (periplasm)
   Genes: WP_013969081.1

Genes: WP_013967984.1, WP_013968793.1, WP_013968842.1, WP_013970142.1, WP_013969081.1, WP_013968320.1, WP_013968675.1, WP_013969727.1, WP_013969895.1

Subsystem: Murein Biosynthesis